Pathway: Pentose and glucuronate interconversions - Quillaja saponaria (soapbark tree)
KEGG pathway qsa00040
Organism: Quillaja saponaria (soapbark tree) (Eukaryotes > Plants > Eudicots > Quillaja family)
Genes are placed on KEGG's reference pathway by orthology. The organism may not use every step.
Class: Metabolism > Carbohydrate metabolism

## Pectin degradation (module M00081, complete in this genome)
(1) Pectin => Pectate. Pectin + n H2O <=> n Methanol + Pectate (R02362, EC 3.1.1.11). Catalysed by pectinesterase: O6P43_007195, O6P43_007196, O6P43_007198, O6P43_007199, O6P43_007317, O6P43_007461, O6P43_007462, O6P43_034560, O6P43_007857, O6P43_017162, O6P43_017163, O6P43_017242, O6P43_017420, O6P43_017421, O6P43_025031, O6P43_025032, O6P43_025991, O6P43_025992, O6P43_027061, O6P43_027062, O6P43_027063, O6P43_027064, O6P43_027066, O6P43_027478, O6P43_010799, O6P43_010800, O6P43_010801, O6P43_010802, O6P43_001571, O6P43_001662, O6P43_001663, O6P43_010864, O6P43_010918, O6P43_011073, O6P43_011074, O6P43_011075, O6P43_018475, O6P43_018576, O6P43_018591, O6P43_011885, O6P43_029776, O6P43_003587, O6P43_003747, O6P43_003777, O6P43_003957, O6P43_004451, O6P43_013577, O6P43_031215, O6P43_004570, O6P43_021291, O6P43_021777, O6P43_021935, O6P43_021969, O6P43_015843, O6P43_016185, O6P43_023003, O6P43_023004, O6P43_033447.
(2) Pectate => Digalacturonate. Pectate + H2O <=> Digalacturonate + Pectate (R02360, EC 3.2.1.15). Catalysed by polygalacturonase: O6P43_023583, O6P43_017120, O6P43_017122, O6P43_017124, O6P43_018036, O6P43_026826, O6P43_026827, O6P43_026828, O6P43_010148, O6P43_001363, O6P43_002599, O6P43_029548, O6P43_029933, O6P43_013252, O6P43_004639, O6P43_015684, O6P43_006525, O6P43_023092.
(3) Digalacturonate => D-Galacturonate. Digalacturonate + H2O <=> 2 D-Galacturonate (R07413, EC 3.2.1.67). Catalysed by galacturan 1,4-alpha-galacturonidase: O6P43_017212, O6P43_017653, O6P43_025265, O6P43_026762, O6P43_027226, O6P43_010808, O6P43_003591, O6P43_021783.

## UDP-GlcA biosynthesis, myo-inositol => GlcA => UDP-GlcA (module M00994, complete in this genome)
(1) myo-Inositol => D-Glucuronate. myo-Inositol + Oxygen <=> D-Glucuronate + H2O (R01184, EC 1.13.99.1). Catalysed by inositol oxygenase: O6P43_001768, O6P43_003934, O6P43_007838, O6P43_018249, O6P43_025151, O6P43_026028, O6P43_033327.
(2) D-Glucuronate <=> D-Glucuronate 1-phosphate. ATP + D-Glucuronate <=> ADP + D-Glucuronate 1-phosphate (R01476, EC 2.7.1.43). Catalysed by glucuronokinase: O6P43_008886, O6P43_004704.
(3) D-Glucuronate 1-phosphate <=> UDP-glucuronate. UTP + D-Glucuronate 1-phosphate <=> Diphosphate + UDP-glucuronate (R01381, EC 2.7.7.64). Catalysed by UDP-sugar pyrophosphorylase: O6P43_019795, O6P43_015120.

## Further reactions
  UDP-glucose <=> UDP-glucuronate. UDP-glucose + H2O + 2 NAD+ <=> UDP-glucuronate + 2 NADH + 2 H+ (R00286, EC 1.1.1.22). Catalysed by UDPglucose 6-dehydrogenase: O6P43_009138, O6P43_025537, O6P43_002203, O6P43_004421, O6P43_032925.
  D-Glucuronate <=> L-Gulonate. L-Gulonate + NADP+ <=> D-Glucuronate + NADPH + H+ (R01481, EC 1.1.1.2). Catalysed by alcohol dehydrogenase (NADP+): O6P43_026471, O6P43_026472, O6P43_026473, O6P43_026474.
  Xylitol <=> D-Xylulose. Xylitol + NAD+ <=> D-Xylulose + NADH + H+ (R01896, EC 1.1.1.14). Catalysed by L-iditol 2-dehydrogenase: O6P43_008278, O6P43_008279.
  D-Xylulose <=> D-Xylulose 5-phosphate. ATP + D-Xylulose <=> ADP + D-Xylulose 5-phosphate (R01639, EC 2.7.1.17). Catalysed by xylulokinase: O6P43_019514, O6P43_015450.
  D-Glucose 1-phosphate => UDP-glucose. UTP + D-Glucose 1-phosphate <=> Diphosphate + UDP-glucose (R00289, EC 2.7.7.64, 2.7.7.9). Catalysed by UTP--glucose-1-phosphate uridylyltransferase: O6P43_017113, O6P43_014235, O6P43_020537; UDP-sugar pyrophosphorylase: O6P43_019795, O6P43_015120.
  D-Xylose <=> D-Xylulose (R01432, EC 5.3.1.5). Catalysed by xylose isomerase: O6P43_002893, O6P43_022287.
  Pectate => D-Galacturonate. Pectate + H2O <=> D-Galacturonate + Pectate (R01982, EC 3.2.1.15, 3.2.1.67). Catalysed by polygalacturonase: O6P43_023583, O6P43_017120, O6P43_017122, O6P43_017124, O6P43_018036, O6P43_026826, O6P43_026827, O6P43_026828, O6P43_010148, O6P43_001363, O6P43_002599, O6P43_029548, O6P43_029933, O6P43_013252, O6P43_004639, O6P43_015684, O6P43_006525, O6P43_023092; galacturan 1,4-alpha-galacturonidase: O6P43_017212, O6P43_017653, O6P43_025265, O6P43_026762, O6P43_027226, O6P43_010808, O6P43_003591, O6P43_021783.
  Pectate => 4-(4-Deoxy-alpha-D-gluc-4-enuronosyl)-D-galacturonate. Pectate <=> 4-(4-Deoxy-alpha-D-gluc-4-enuronosyl)-D-galacturonate + Pectate (R02361, EC 4.2.2.2). Catalysed by pectate lyase: O6P43_016818, O6P43_008646, O6P43_025340, O6P43_025418, O6P43_025419, O6P43_008865, O6P43_009056, O6P43_025775, O6P43_025947, O6P43_026562, O6P43_010375, O6P43_003054, O6P43_030538, O6P43_030790, O6P43_004519, O6P43_004739, O6P43_004986, O6P43_031269, O6P43_005411, O6P43_005731, O6P43_022134, O6P43_022613, O6P43_022806, O6P43_033059, O6P43_033060, O6P43_006610, O6P43_006751.
  D-Ribulose 5-phosphate <=> D-Xylulose 5-phosphate (R01529, EC 5.1.3.1). Catalysed by ribulose-phosphate 3-epimerase: O6P43_008821, O6P43_001975, O6P43_004801, O6P43_022868.
  D-Ribulose <=> D-Ribulose 5-phosphate. ATP + D-Ribulose <=> ADP + D-Ribulose 5-phosphate (R01526, EC 2.7.1.47). Catalysed by D-ribulokinase: O6P43_002884; D-ribulokinase: O6P43_011548.

## Modules complete in this genome
  Pectin degradation (M00081)
  UDP-GlcA biosynthesis, myo-inositol => GlcA => UDP-GlcA (M00994)
